Organism: Spirodela polyrhiza
Source: MapMan bin assignment (PLAZA 5.0)

Component TFC1/Tau95 (1):
Spipo12G0057700

Component TFC2/YY1 (1):
Spipo9G0043100

Promotor-binding component TFC3 (1):
Spipo31G0000900

Component TFC4/Tau131 (1):
Spipo7G0064100

Component TFC7/Tau55 (1):
Spipo5G0031300

MapMan bin: RNA biosynthesis > RNA polymerase III-dependent transcription > TFIIIc transcription factor complex
Identifier: 15.4.4
Parent bin: RNA biosynthesis > RNA polymerase III-dependent transcription
Child terms with annotated genes: RNA biosynthesis > RNA polymerase III-dependent transcription > TFIIIc transcription factor complex > component TFC1/Tau95 (1); RNA biosynthesis > RNA polymerase III-dependent transcription > TFIIIc transcription factor complex > component TFC2/YY1 (1); RNA biosynthesis > RNA polymerase III-dependent transcription > TFIIIc transcription factor complex > promotor-binding component TFC3 (1); RNA biosynthesis > RNA polymerase III-dependent transcription > TFIIIc transcription factor complex > component TFC4/Tau131 (1); RNA biosynthesis > RNA polymerase III-dependent transcription > TFIIIc transcription factor complex > component TFC7/Tau55 (1)
